One subsystem of Gut microbiome atlas model msp_0723, a genome-scale metabolic model of unclassified Clostridiales 5 (metagenomic species pangenome msp_0723): 16 reactions.
The model file names no subsystems; reactions are grouped by the subsystem or pathway that their identifiers have in BiGG, VMH, KEGG or MetaCyc, so a group may be only a fragment of its pathway.

1. (R)-Mevalonate:NAD+ oxidoreductase (CoA-acetylating), EC 1.1.1.88
   2 NAD + CoA + Mevalonic acid <-> 2 NADH + 2 H+ + HMG-CoA  (cytosol)

2. ATP:(R)-5-phosphomevalonate phosphotransferase, EC 2.7.4.2
   ATP + 5-phosphomevalonate <-> ADP + 5-diphosphomevalonate  (cytosol)

3. ATP:(R)-5-diphosphomevalonate carboxy-lyase (dehydrating), EC 4.1.1.33
   ATP + 5-diphosphomevalonate -> ADP + Phosphate + CO2 + Isopentenyldiphosphate  (cytosol)

4. Isopentenyl-diphosphate delta3-delta2-isomerase, EC 5.3.3.2
   Isopentenyldiphosphate <-> DMAPP  (cytosol)

5. Dimethylallyl-diphosphate:isopentenyl-diphosphate, EC 2.5.1.1, 2.5.1.10, 2.5.1.29
   Isopentenyldiphosphate + DMAPP -> PPi + Geranyldiphosphate  (cytosol)

6. Geranyl-diphosphate:isopentenyl-diphosphate geranyltrans-transferase, EC 2.5.1.1, 2.5.1.10, 2.5.1.29
   Isopentenyldiphosphate + Geranyldiphosphate -> PPi + Farnesyldiphosphate  (cytosol)

7. trans,trans-Farnesyl-diphosphate:isopentenyl-diphosphate, EC 2.5.1.29
   Isopentenyldiphosphate + Farnesyldiphosphate -> PPi + Geranylgeranyl diphosphate  (cytosol)

8. Hexaprenyl-pyrophosphate-synthase, EC 2.5.1.83
   3 Isopentenyldiphosphate + Farnesyldiphosphate -> 3 PPi + all-trans-Hexaprenyl diphosphate  (cytosol)

9. di-trans,poly-cis-Decaprenyl-diphosphate:isopentenyl-diphosphate, EC 2.5.1.31
   7 Isopentenyldiphosphate + trans,trans,cis-Geranylgeranyl diphosphate -> 7 PPi + Bactoprenyl diphosphate  (cytosol)

10. CTP: 2-C-Methyl-D-erythritol 4-phosphate cytidylyltransferase, EC 2.7.7.60
   CTP + 2-C-methyl-D-erythritol4-phosphate <-> PPi + 4--cytidine5-diphospho-2-C-methyl-D-erythritol  (cytosol)

11. ATP: 4-(Cytidine 5'-diphospho)-2-C-methyl-D-erythritol, EC 2.7.1.148
   ATP + 4--cytidine5-diphospho-2-C-methyl-D-erythritol <-> ADP + 2-phospho-4--cytidine5-diphospho-2-C-methyl-D-erythritol  (cytosol)

12. 2-Phospho-4-(cytidine 5'-diphospho)-2-C-methyl-D-erythritol, EC 4.6.1.12
   CMP + 2-C-methyl-D-erythritol2-4-cyclodiphosphate -> 2-phospho-4--cytidine5-diphospho-2-C-methyl-D-erythritol  (cytosol)

13. 1-Deoxy-D-xylulose-5-phosphate isomeroreductase, EC 1.1.1.267
   NADP + 2-C-methyl-D-erythritol4-phosphate <-> NADPH + H+ + 1-deoxy-D-xylulose5-phosphate  (cytosol)

14. (E)-4-hydroxy-3-methylbut-2-en-1-yl-diphosphate:oxidized ferredoxinoxidoreductase (hydrating), EC 1.17.7.1
   2-C-methyl-D-erythritol2-4-cyclodiphosphate + 2 Reducedferredoxin <-> H2O + 1-Hydroxy-2-methyl-2-butenyl 4-diphosphate + 2 Oxidizedferredoxin  (cytosol)

15. isopentenyl-diphosphate:NAD(P)+ oxidoreductase, EC 1.17.1.2
   NADPH + H+ + 1-Hydroxy-2-methyl-2-butenyl 4-diphosphate -> H2O + NADP + Isopentenyldiphosphate  (cytosol)

16. 1-hydroxy-2-methyl-2-(E)-butenyl 4-diphosphate reductase (dmpp), EC 1.17.1.2
   NADH + H+ + 1-Hydroxy-2-methyl-2-butenyl 4-diphosphate -> H2O + NAD + DMAPP  (cytosol)

Subsystem: Terpenoid backbone biosynthesis